Pathway: Arginine and proline metabolism - Eggerthella lenta
KEGG pathway ele00330
Organism: Eggerthella lenta (Prokaryotes > Bacteria > Actinomycetota > Eggerthella)
The steps and any description are KEGG's general ones. This genome's genes are matched to them by orthology.
Class: Metabolism > Amino acid metabolism

[Proline biosynthesis, glutamate => proline (module M00015, complete in this genome)]
1) L-Glutamate => L-Glutamyl 5-phosphate. ATP + L-Glutamate <=> ADP + L-Glutamyl 5-phosphate (R00239, EC 2.7.2.11). Catalysed by glutamate 5-kinase: Elen_2010.
2) L-Glutamyl 5-phosphate => L-Glutamate 5-semialdehyde. L-Glutamate 5-semialdehyde + Orthophosphate + NADP+ <=> L-Glutamyl 5-phosphate + NADPH + H+ (R03313, EC 1.2.1.41). Catalysed by glutamate-5-semialdehyde dehydrogenase: Elen_2009.
3) L-Glutamate 5-semialdehyde <=> (S)-1-Pyrroline-5-carboxylate. L-Glutamate 5-semialdehyde <=> (S)-1-Pyrroline-5-carboxylate + H2O (R03314). Non-enzymatic.
4) (S)-1-Pyrroline-5-carboxylate <=> L-Proline. L-Proline + NADP+ <=> (S)-1-Pyrroline-5-carboxylate + NADPH + H+ (R01251, EC 1.5.1.2). Catalysed by pyrroline-5-carboxylate reductase: Elen_2285.

[Further reactions]
* N4-Acetylaminobutanal => 4-Acetamidobutanoate. N4-Acetylaminobutanal + NAD+ + H2O <=> 4-Acetamidobutanoate + NADH + H+ (R05050, EC 1.2.1.3). Catalysed by aldehyde dehydrogenase (NAD+): Elen_1838, Elen_2479.
* L-Arginine <=> Guanidinoacetate. L-Arginine + Glycine <=> L-Ornithine + Guanidinoacetate (R00565, EC 2.1.4.1). Catalysed by glycine amidinotransferase: Elen_0143, Elen_1163.
* (S)-1-Pyrroline-5-carboxylate <=> L-Proline. L-Proline + NAD+ <=> (S)-1-Pyrroline-5-carboxylate + NADH + H+ (R01248, EC 1.5.1.2). Catalysed by pyrroline-5-carboxylate reductase: Elen_2285.
* 4-Guanidinobutanamide => 4-Guanidinobutanoate. 4-Guanidinobutanamide + H2O <=> 4-Guanidinobutanoate + Ammonia (R03180, EC 3.5.1.4). Catalysed by amidase: Elen_0762, Elen_2928, Elen_2995.
* 4-Aminobutanoate => 4-Guanidinobutanoate. L-Arginine + 4-Aminobutanoate <=> L-Ornithine + 4-Guanidinobutanoate (R01989, EC 2.1.4.1). Catalysed by glycine amidinotransferase: Elen_0143, Elen_1163.
* Agmatine => N-Carbamoylputrescine. Agmatine + H2O <=> N-Carbamoylputrescine + Ammonia (R01416, EC 3.5.3.12). Catalysed by agmatine deiminase: Elen_0412, Elen_0672, Elen_0678, Elen_2192.
* 4-Aminobutyraldehyde => 4-Aminobutanoate. 4-Aminobutyraldehyde + NADP+ + H2O <=> 4-Aminobutanoate + NADPH + H+ (R01986, EC 1.2.1.3). Catalysed by aldehyde dehydrogenase (NAD+): Elen_1838, Elen_2479.
* 4-Aminobutyraldehyde => 4-Aminobutanoate. 4-Aminobutyraldehyde + NAD+ + H2O <=> 4-Aminobutanoate + NADH + H+ (R02549, EC 1.2.1.3). Catalysed by aldehyde dehydrogenase (NAD+): Elen_1838, Elen_2479.
* Creatinine <=> Creatine. Creatinine + H2O <=> Creatine (R01884, EC 3.5.2.10). Catalysed by creatinine amidohydrolase: Elen_1160.
* L-1-Pyrroline-3-hydroxy-5-carboxylate => Hydroxyproline. Hydroxyproline + NAD+ <=> L-1-Pyrroline-3-hydroxy-5-carboxylate + NADH + H+ (R03291, EC 1.5.1.2). Catalysed by pyrroline-5-carboxylate reductase: Elen_2285.
* L-1-Pyrroline-3-hydroxy-5-carboxylate => Hydroxyproline. Hydroxyproline + NADP+ <=> L-1-Pyrroline-3-hydroxy-5-carboxylate + NADPH + H+ (R03293, EC 1.5.1.2). Catalysed by pyrroline-5-carboxylate reductase: Elen_2285.
* L-erythro-4-Hydroxyglutamate => (4R)-4-Hydroxy-2-oxoglutarate. L-erythro-4-Hydroxyglutamate + 2-Oxoglutarate <=> (4R)-4-Hydroxy-2-oxoglutarate + L-Glutamate (R05052, EC 2.6.1.1). Catalysed by aspartate aminotransferase: Elen_0186.

[Other genes on the map]
* Elen_1451: conserved hypothetical protein [K28013; EC 4.3.1.12]

[Modules complete in this genome]
* Proline biosynthesis, glutamate => proline (M00015)
